Organism: Chlamydomonas reinhardtii
Source: MapMan bin assignment (PLAZA 5.0)

Genes assigned to this bin (1):
- CHLRE_10g448051v5 (uncharacterized protein)

MapMan bin: Photosynthesis > photophosphorylation > photosystem II > assembly > thylakoid biogenesis factor (CPSFL1)
Identifier: 1.1.1.3.25
Parent bin: Photosynthesis > photophosphorylation > photosystem II > assembly
